Regulon: Zpz_sc00036.1.g00250.1.am.mk targets (part 13 of 16)
Species: Zoysia pacifica
Database: PlantRegMap

Genes with the motif in their promoter, continued:
Zpz_sc02314.1.g00020.1.sm.mkhc, Zpz_sc02315.1.g00060.1.am.mkhc, Zpz_sc02316.1.g00030.1.sm.mkhc, Zpz_sc02316.1.g00070.1.sm.mkhc, Zpz_sc02316.1.g00110.1.am.mk, Zpz_sc02317.1.g00010.1.sm.mkhc, Zpz_sc02317.1.g00030.1.sm.mk, Zpz_sc02317.1.g00040.1.am.mk, Zpz_sc02317.1.g00070.1.sm.mkhc, Zpz_sc02317.1.g00140.1.am.mk, Zpz_sc02319.1.g00110.1.sm.mk, Zpz_sc02319.1.g00120.1.sm.mk, Zpz_sc02319.1.g00130.1.sm.mk, Zpz_sc02321.1.g00010.1.am.mkhc, Zpz_sc02321.1.g00030.1.am.mkhc, Zpz_sc02323.1.g00030.1.am.mk, Zpz_sc02323.1.g00080.1.am.mk, Zpz_sc02323.1.g00090.1.am.mk, Zpz_sc02323.1.g00100.1.am.mk, Zpz_sc02324.1.g00110.1.am.mkhc, Zpz_sc02325.1.g00050.1.am.mkhc, Zpz_sc02325.1.g00070.1.am.mk, Zpz_sc02326.1.g00070.1.am.mkhc, Zpz_sc02327.1.g00020.1.sm.mk, Zpz_sc02328.1.g00020.1.am.mk,
Zpz_sc02329.1.g00010.1.am.mk, Zpz_sc02329.1.g00030.1.am.mk, Zpz_sc02329.1.g00040.1.sm.mkhc, Zpz_sc02330.1.g00080.1.am.mkhc, Zpz_sc02331.1.g00010.1.am.mk, Zpz_sc02331.1.g00060.1.sm.mk, Zpz_sc02331.1.g00070.1.sm.mkhc, Zpz_sc02331.1.g00090.1.am.mk, Zpz_sc02332.1.g00050.1.am.mk, Zpz_sc02333.1.g00030.1.sm.mk, Zpz_sc02333.1.g00040.1.sm.mkhc, Zpz_sc02333.1.g00070.1.sm.mk, Zpz_sc02333.1.g00080.1.es.mkhc, Zpz_sc02333.1.g00090.1.am.mkhc, Zpz_sc02333.1.g00110.1.am.mkhc, Zpz_sc02334.1.g00010.1.am.mk, Zpz_sc02334.1.g00020.1.sm.mkhc, Zpz_sc02335.1.g00020.1.sm.mk, Zpz_sc02336.1.g00110.1.am.mk, Zpz_sc02339.1.g00100.1.am.mk, Zpz_sc02339.1.g00110.1.sm.mkhc, Zpz_sc02342.1.g00010.1.sm.mkhc, Zpz_sc02342.1.g00020.1.sm.mkhc, Zpz_sc02343.1.g00020.1.am.mk, Zpz_sc02346.1.g00010.1.am.mk,
Zpz_sc02346.1.g00040.1.sm.mkhc, Zpz_sc02346.1.g00080.1.sm.mkhc, Zpz_sc02346.1.g00090.1.sm.mkhc, Zpz_sc02347.1.g00020.1.am.mkhc, Zpz_sc02347.1.g00040.1.am.mk, Zpz_sc02348.1.g00010.1.am.mk, Zpz_sc02348.1.g00050.1.am.mk, Zpz_sc02349.1.g00030.1.sm.mk, Zpz_sc02349.1.g00040.1.sm.mkhc, Zpz_sc02349.1.g00080.1.sm.mkhc, Zpz_sc02349.1.g00090.1.sm.mk, Zpz_sc02349.1.g00100.1.sm.mk, Zpz_sc02349.1.g00140.1.sm.mk, Zpz_sc02350.1.g00020.1.am.mkhc, Zpz_sc02351.1.g00010.1.am.mk, Zpz_sc02351.1.g00020.1.am.mk, Zpz_sc02352.1.g00020.1.am.mkhc, Zpz_sc02352.1.g00030.1.am.mk, Zpz_sc02352.1.g00090.1.am.mk, Zpz_sc02353.1.g00010.1.am.mk, Zpz_sc02353.1.g00070.1.sm.mk, Zpz_sc02353.1.g00080.1.sm.mk, Zpz_sc02354.1.g00010.1.am.mk, Zpz_sc02354.1.g00020.1.sm.mk, Zpz_sc02356.1.g00010.1.sm.mk,
Zpz_sc02356.1.g00020.1.am.mk, Zpz_sc02356.1.g00030.1.sm.mk, Zpz_sc02356.1.g00070.1.am.mk, Zpz_sc02356.1.g00080.1.sm.mk, Zpz_sc02357.1.g00030.1.sm.mk, Zpz_sc02358.1.g00040.1.am.mk, Zpz_sc02358.1.g00060.1.sm.mk, Zpz_sc02359.1.g00010.1.sm.mk, Zpz_sc02359.1.g00020.1.sm.mkhc, Zpz_sc02359.1.g00030.1.sm.mk, Zpz_sc02359.1.g00090.1.am.mk, Zpz_sc02359.1.g00100.1.sm.mkhc, Zpz_sc02360.1.g00040.1.am.mk, Zpz_sc02361.1.g00030.1.sm.mk, Zpz_sc02361.1.g00040.1.sm.mkhc, Zpz_sc02361.1.g00080.1.sm.mk, Zpz_sc02362.1.g00020.1.sm.mk, Zpz_sc02362.1.g00070.1.am.mk, Zpz_sc02362.1.g00130.1.sm.mk, Zpz_sc02362.1.g00140.1.sm.mk, Zpz_sc02363.1.g00070.1.am.mk, Zpz_sc02363.1.g00090.1.am.mk, Zpz_sc02363.1.g00100.1.sm.mk, Zpz_sc02364.1.g00020.1.sm.mk, Zpz_sc02364.1.g00050.1.am.mk,
Zpz_sc02364.1.g00080.1.am.mk, Zpz_sc02365.1.g00020.1.am.mk, Zpz_sc02365.1.g00030.1.sm.mk, Zpz_sc02366.1.g00040.1.am.mk, Zpz_sc02366.1.g00050.1.sm.mk, Zpz_sc02366.1.g00110.1.sm.mkhc, Zpz_sc02369.1.g00050.1.am.mkhc, Zpz_sc02370.1.g00050.1.sm.mkhc, Zpz_sc02370.1.g00090.1.am.mk, Zpz_sc02370.1.g00130.1.am.mk, Zpz_sc02370.1.g00140.1.am.mk, Zpz_sc02371.1.g00060.1.sm.mk, Zpz_sc02371.1.g00120.1.sm.mkhc, Zpz_sc02372.1.g00020.1.am.mk, Zpz_sc02372.1.g00030.1.sm.mk, Zpz_sc02372.1.g00060.1.sm.mk, Zpz_sc02373.1.g00030.1.sm.mkhc, Zpz_sc02373.1.g00090.1.sm.mk, Zpz_sc02373.1.g00100.1.sm.mkhc, Zpz_sc02374.1.g00030.1.sm.mk, Zpz_sc02375.1.g00040.1.sm.mkhc, Zpz_sc02375.1.g00050.1.sm.mkhc, Zpz_sc02375.1.g00080.1.sm.mkhc, Zpz_sc02377.1.g00080.1.am.mk, Zpz_sc02377.1.g00090.1.am.mk,
Zpz_sc02377.1.g00100.1.am.mk, Zpz_sc02378.1.g00010.1.sm.mkhc, Zpz_sc02378.1.g00040.1.am.mk, Zpz_sc02378.1.g00050.1.am.mk, Zpz_sc02378.1.g00060.1.sm.mkhc, Zpz_sc02382.1.g00060.1.sm.mk, Zpz_sc02383.1.g00030.1.am.mk, Zpz_sc02383.1.g00110.1.am.mk, Zpz_sc02385.1.g00050.1.am.mk, Zpz_sc02386.1.g00010.1.sm.mkhc, Zpz_sc02386.1.g00020.1.sm.mkhc, Zpz_sc02388.1.g00090.1.sm.mk, Zpz_sc02389.1.g00010.1.am.mk, Zpz_sc02389.1.g00050.1.sm.mk, Zpz_sc02389.1.g00060.1.sm.mkhc, Zpz_sc02389.1.g00090.1.sm.mkhc, Zpz_sc02390.1.g00010.1.am.mk, Zpz_sc02390.1.g00090.1.am.mk, Zpz_sc02391.1.g00050.1.sm.mkhc, Zpz_sc02391.1.g00100.1.sm.mkhc, Zpz_sc02391.1.g00110.1.sm.mk, Zpz_sc02392.1.g00010.1.sm.mk, Zpz_sc02392.1.g00020.1.sm.mk, Zpz_sc02392.1.g00070.1.am.mk, Zpz_sc02393.1.g00010.1.am.mk,
Zpz_sc02393.1.g00070.1.sm.mkhc, Zpz_sc02393.1.g00110.1.sm.mkhc, Zpz_sc02393.1.g00120.1.am.mk, Zpz_sc02394.1.g00030.1.am.mkhc, Zpz_sc02395.1.g00030.1.am.mkhc, Zpz_sc02395.1.g00040.1.sm.mk, Zpz_sc02395.1.g00050.1.sm.mk, Zpz_sc02395.1.g00060.1.am.mk, Zpz_sc02395.1.g00070.1.sm.mkhc, Zpz_sc02395.1.g00090.1.am.mk, Zpz_sc02395.1.g00100.1.sm.mkhc, Zpz_sc02398.1.g00010.1.am.mk, Zpz_sc02399.1.g00020.1.am.mk, Zpz_sc02399.1.g00050.1.sm.mk, Zpz_sc02400.1.g00080.1.sm.mk, Zpz_sc02400.1.g00090.1.sm.mk, Zpz_sc02401.1.g00090.1.sm.mkhc, Zpz_sc02401.1.g00110.1.am.mk, Zpz_sc02402.1.g00040.1.sm.mkhc, Zpz_sc02403.1.g00020.1.am.mk, Zpz_sc02403.1.g00030.1.am.mk, Zpz_sc02403.1.g00050.1.sm.mk, Zpz_sc02403.1.g00060.1.am.mk, Zpz_sc02404.1.g00020.1.am.mk, Zpz_sc02404.1.g00030.1.sm.mk,
Zpz_sc02404.1.g00040.1.am.mk, Zpz_sc02405.1.g00030.1.am.mk, Zpz_sc02405.1.g00050.1.sm.mkhc, Zpz_sc02405.1.g00130.1.sm.mk, Zpz_sc02405.1.g00150.1.sm.mk, Zpz_sc02406.1.g00030.1.am.mk, Zpz_sc02407.1.g00050.1.am.mk, Zpz_sc02407.1.g00090.1.am.mk, Zpz_sc02407.1.g00100.1.sm.mk, Zpz_sc02409.1.g00040.1.sm.mk, Zpz_sc02409.1.g00060.1.am.mk, Zpz_sc02409.1.g00140.1.am.mk, Zpz_sc02409.1.g00150.1.am.mk, Zpz_sc02410.1.g00080.1.sm.mkhc, Zpz_sc02412.1.g00010.1.am.mk, Zpz_sc02412.1.g00020.1.am.mk, Zpz_sc02414.1.g00030.1.sm.mkhc, Zpz_sc02414.1.g00080.1.sm.mk, Zpz_sc02414.1.g00140.1.am.mk, Zpz_sc02415.1.g00020.1.sm.mkhc, Zpz_sc02416.1.g00070.1.am.mkhc, Zpz_sc02416.1.g00120.1.am.mk, Zpz_sc02416.1.g00160.1.sm.mkhc, Zpz_sc02417.1.g00070.1.sm.mkhc, Zpz_sc02419.1.g00010.1.am.mk,
Zpz_sc02419.1.g00020.1.sm.mkhc, Zpz_sc02419.1.g00080.1.am.mkhc, Zpz_sc02421.1.g00040.1.sm.mk, Zpz_sc02421.1.g00070.1.am.mk, Zpz_sc02421.1.g00100.1.am.mk, Zpz_sc02421.1.g00110.1.am.mk, Zpz_sc02422.1.g00050.1.sm.mkhc, Zpz_sc02423.1.g00010.1.sm.mk, Zpz_sc02423.1.g00020.1.sm.mk, Zpz_sc02424.1.g00050.1.sm.mk, Zpz_sc02425.1.g00020.1.sm.mk, Zpz_sc02425.1.g00030.1.am.mk, Zpz_sc02425.1.g00040.1.sm.mk, Zpz_sc02426.1.g00010.1.es.mkhc, Zpz_sc02427.1.g00080.1.sm.mkhc, Zpz_sc02428.1.g00030.1.am.mk, Zpz_sc02429.1.g00010.1.sm.mkhc, Zpz_sc02429.1.g00050.1.am.mk, Zpz_sc02430.1.g00020.1.sm.mkhc, Zpz_sc02430.1.g00050.1.sm.mk, Zpz_sc02431.1.g00010.1.am.mk, Zpz_sc02431.1.g00030.1.am.mk, Zpz_sc02431.1.g00040.1.am.mk, Zpz_sc02434.1.g00010.1.am.mk, Zpz_sc02434.1.g00020.1.sm.mk,
Zpz_sc02434.1.g00030.1.am.mk, Zpz_sc02434.1.g00060.1.sm.mkhc, Zpz_sc02435.1.g00010.1.am.mk, Zpz_sc02438.1.g00020.1.sm.mk, Zpz_sc02438.1.g00070.1.am.mkhc, Zpz_sc02438.1.g00080.1.am.mk, Zpz_sc02439.1.g00040.1.am.mk, Zpz_sc02440.1.g00010.1.sm.mk, Zpz_sc02440.1.g00020.1.am.mk, Zpz_sc02440.1.g00040.1.am.mk, Zpz_sc02440.1.g00060.1.am.mkhc, Zpz_sc02440.1.g00100.1.am.mk, Zpz_sc02441.1.g00010.1.am.mk, Zpz_sc02441.1.g00030.1.am.mk, Zpz_sc02441.1.g00040.1.am.mk, Zpz_sc02442.1.g00040.1.am.mkhc, Zpz_sc02442.1.g00110.1.sm.mkhc, Zpz_sc02442.1.g00150.1.am.mk, Zpz_sc02443.1.g00010.1.am.mk, Zpz_sc02443.1.g00100.1.sm.mkhc, Zpz_sc02443.1.g00150.1.sm.mkhc, Zpz_sc02444.1.g00020.1.sm.mkhc, Zpz_sc02445.1.g00010.1.sm.mk, Zpz_sc02445.1.g00040.1.sm.mk, Zpz_sc02445.1.g00050.1.sm.mk,
Zpz_sc02445.1.g00060.1.sm.mk, Zpz_sc02446.1.g00080.1.sm.mkhc, Zpz_sc02446.1.g00090.1.am.mk, Zpz_sc02446.1.g00100.1.sm.mk, Zpz_sc02446.1.g00110.1.am.mk, Zpz_sc02446.1.g00120.1.sm.mkhc, Zpz_sc02446.1.g00130.1.es.mkhc, Zpz_sc02447.1.g00090.1.am.mk, Zpz_sc02447.1.g00100.1.sm.mk, Zpz_sc02448.1.g00030.1.sm.mk, Zpz_sc02448.1.g00060.1.am.mk, Zpz_sc02448.1.g00110.1.sm.mk, Zpz_sc02448.1.g00140.1.am.mk, Zpz_sc02451.1.g00060.1.am.mk, Zpz_sc02451.1.g00070.1.am.mk, Zpz_sc02451.1.g00090.1.sm.mkhc, Zpz_sc02452.1.g00010.1.am.mk, Zpz_sc02452.1.g00020.1.sm.mkhc, Zpz_sc02452.1.g00040.1.sm.mkhc, Zpz_sc02452.1.g00100.1.am.mk, Zpz_sc02452.1.g00110.1.am.mk, Zpz_sc02454.1.g00020.1.am.mk, Zpz_sc02454.1.g00070.1.sm.mk, Zpz_sc02454.1.g00080.1.sm.mkhc, Zpz_sc02454.1.g00090.1.am.mk,
Zpz_sc02455.1.g00020.1.sm.mk, Zpz_sc02456.1.g00060.1.sm.mkhc, Zpz_sc02456.1.g00070.1.am.mk, Zpz_sc02457.1.g00010.1.am.mk, Zpz_sc02457.1.g00020.1.am.mk, Zpz_sc02457.1.g00030.1.am.mk, Zpz_sc02457.1.g00060.1.am.mkhc, Zpz_sc02457.1.g00090.1.am.mk, Zpz_sc02458.1.g00040.1.sm.mkhc, Zpz_sc02458.1.g00070.1.sm.mk, Zpz_sc02458.1.g00090.1.am.mkhc, Zpz_sc02459.1.g00030.1.am.mk, Zpz_sc02459.1.g00040.1.am.mk, Zpz_sc02459.1.g00060.1.sm.mk, Zpz_sc02460.1.g00010.1.am.mk, Zpz_sc02460.1.g00090.1.am.mk, Zpz_sc02461.1.g00050.1.sm.mkhc, Zpz_sc02462.1.g00070.1.sm.mk, Zpz_sc02463.1.g00040.1.sm.mk, Zpz_sc02463.1.g00080.1.am.mk, Zpz_sc02463.1.g00140.1.sm.mk, Zpz_sc02463.1.g00150.1.sm.mkhc, Zpz_sc02464.1.g00020.1.sm.mk, Zpz_sc02464.1.g00060.1.sm.mk, Zpz_sc02465.1.g00010.1.am.mk,
Zpz_sc02465.1.g00020.1.sm.mkhc, Zpz_sc02465.1.g00070.1.sm.mkhc, Zpz_sc02465.1.g00080.1.sm.mkhc, Zpz_sc02465.1.g00140.1.sm.mk, Zpz_sc02465.1.g00150.1.sm.mk, Zpz_sc02466.1.g00050.1.sm.mkhc, Zpz_sc02466.1.g00080.1.am.mk, Zpz_sc02467.1.g00020.1.sm.mk, Zpz_sc02467.1.g00070.1.am.mk, Zpz_sc02468.1.g00040.1.am.mk, Zpz_sc02468.1.g00050.1.sm.mkhc, Zpz_sc02469.1.g00020.1.am.mkhc, Zpz_sc02469.1.g00040.1.am.mk, Zpz_sc02470.1.g00060.1.am.mkhc, Zpz_sc02470.1.g00080.1.am.mk, Zpz_sc02471.1.g00010.1.sm.mk, Zpz_sc02471.1.g00020.1.es.mkhc, Zpz_sc02473.1.g00040.1.sm.mkhc, Zpz_sc02473.1.g00050.1.am.mk, Zpz_sc02473.1.g00060.1.am.mk, Zpz_sc02475.1.g00090.1.am.mk, Zpz_sc02475.1.g00100.1.sm.mk, Zpz_sc02477.1.g00010.1.am.mk, Zpz_sc02477.1.g00090.1.am.mk, Zpz_sc02477.1.g00100.1.am.mk,
Zpz_sc02479.1.g00080.1.sm.mkhc, Zpz_sc02480.1.g00030.1.am.mk, Zpz_sc02481.1.g00110.1.sm.mk, Zpz_sc02481.1.g00120.1.sm.mk, Zpz_sc02485.1.g00030.1.am.mk, Zpz_sc02487.1.g00010.1.am.mk, Zpz_sc02487.1.g00110.1.sm.mkhc, Zpz_sc02488.1.g00040.1.am.mk, Zpz_sc02488.1.g00070.1.am.mk, Zpz_sc02489.1.g00020.1.sm.mkhc, Zpz_sc02490.1.g00030.1.am.mk, Zpz_sc02491.1.g00030.1.sm.mk, Zpz_sc02491.1.g00080.1.sm.mkhc, Zpz_sc02492.1.g00060.1.sm.mkhc, Zpz_sc02493.1.g00010.1.sm.mk, Zpz_sc02493.1.g00020.1.am.mk, Zpz_sc02493.1.g00040.1.am.mk, Zpz_sc02493.1.g00050.1.sm.mkhc, Zpz_sc02493.1.g00090.1.sm.mkhc, Zpz_sc02493.1.g00100.1.am.mk, Zpz_sc02493.1.g00120.1.sm.mkhc, Zpz_sc02495.1.g00030.1.sm.mkhc, Zpz_sc02495.1.g00050.1.sm.mkhc, Zpz_sc02495.1.g00070.1.sm.mk, Zpz_sc02496.1.g00040.1.sm.mkhc,
Zpz_sc02496.1.g00080.1.am.mk, Zpz_sc02496.1.g00090.1.am.mk, Zpz_sc02497.1.g00100.1.am.mk, Zpz_sc02497.1.g00110.1.am.mk, Zpz_sc02498.1.g00020.1.am.mk, Zpz_sc02499.1.g00050.1.am.mk, Zpz_sc02501.1.g00040.1.am.mk, Zpz_sc02503.1.g00070.1.am.mk, Zpz_sc02505.1.g00090.1.sm.mkhc, Zpz_sc02506.1.g00010.1.am.mk, Zpz_sc02506.1.g00050.1.sm.mkhc, Zpz_sc02506.1.g00080.1.sm.mkhc, Zpz_sc02506.1.g00100.1.am.mkhc, Zpz_sc02506.1.g00120.1.am.mk, Zpz_sc02506.1.g00140.1.sm.mkhc, Zpz_sc02507.1.g00040.1.sm.mkhc, Zpz_sc02508.1.g00060.1.sm.mk, Zpz_sc02508.1.g00070.1.sm.mk, Zpz_sc02508.1.g00080.1.sm.mk, Zpz_sc02508.1.g00090.1.am.mk, Zpz_sc02508.1.g00110.1.am.mk, Zpz_sc02508.1.g00130.1.am.mkhc, Zpz_sc02509.1.g00130.1.am.mk, Zpz_sc02513.1.g00050.1.sm.mk, Zpz_sc02514.1.g00010.1.sm.mkhc,
Zpz_sc02514.1.g00020.1.am.mk, Zpz_sc02514.1.g00030.1.am.mk, Zpz_sc02514.1.g00110.1.sm.mk, Zpz_sc02515.1.g00050.1.sm.mkhc, Zpz_sc02515.1.g00070.1.am.mkhc, Zpz_sc02517.1.g00050.1.sm.mk, Zpz_sc02517.1.g00060.1.sm.mk, Zpz_sc02518.1.g00010.1.am.mkhc, Zpz_sc02518.1.g00020.1.sm.mkhc, Zpz_sc02518.1.g00030.1.am.mk, Zpz_sc02519.1.g00020.1.am.mkhc, Zpz_sc02522.1.g00040.1.sm.mkhc, Zpz_sc02524.1.g00020.1.sm.mk, Zpz_sc02524.1.g00030.1.sm.mk, Zpz_sc02524.1.g00040.1.am.mk, Zpz_sc02524.1.g00110.1.sm.mk, Zpz_sc02524.1.g00120.1.sm.mkhc, Zpz_sc02524.1.g00130.1.sm.mkhc, Zpz_sc02525.1.g00030.1.am.mk, Zpz_sc02528.1.g00020.1.sm.mkhc, Zpz_sc02528.1.g00030.1.sm.mkhc, Zpz_sc02529.1.g00030.1.am.mk, Zpz_sc02530.1.g00040.1.sm.mk, Zpz_sc02531.1.g00010.1.sm.mkhc, Zpz_sc02531.1.g00020.1.am.mk,
Zpz_sc02534.1.g00040.1.am.mk, Zpz_sc02534.1.g00050.1.am.mk, Zpz_sc02534.1.g00060.1.sm.mk, Zpz_sc02535.1.g00040.1.am.mk, Zpz_sc02535.1.g00060.1.sm.mk, Zpz_sc02535.1.g00070.1.sm.mkhc, Zpz_sc02537.1.g00070.1.am.mk, Zpz_sc02539.1.g00020.1.sm.mk, Zpz_sc02539.1.g00060.1.sm.mk, Zpz_sc02540.1.g00010.1.am.mk, Zpz_sc02542.1.g00020.1.sm.mk, Zpz_sc02547.1.g00040.1.sm.mk, Zpz_sc02547.1.g00080.1.sm.mkhc, Zpz_sc02547.1.g00120.1.am.mk, Zpz_sc02548.1.g00010.1.sm.mk, Zpz_sc02548.1.g00020.1.am.mk, Zpz_sc02549.1.g00020.1.sm.mkhc, Zpz_sc02549.1.g00090.1.sm.mk, Zpz_sc02550.1.g00010.1.sm.mkhc, Zpz_sc02550.1.g00020.1.sm.mkhc, Zpz_sc02550.1.g00030.1.am.mk, Zpz_sc02552.1.g00010.1.am.mk, Zpz_sc02552.1.g00030.1.sm.mkhc, Zpz_sc02553.1.g00040.1.sm.mkhc, Zpz_sc02554.1.g00020.1.am.mk,
Zpz_sc02555.1.g00030.1.am.mk, Zpz_sc02556.1.g00010.1.am.mk, Zpz_sc02556.1.g00020.1.am.mk, Zpz_sc02556.1.g00030.1.sm.mk, Zpz_sc02557.1.g00010.1.am.mk, Zpz_sc02557.1.g00020.1.sm.mkhc, Zpz_sc02557.1.g00030.1.sm.mkhc, Zpz_sc02557.1.g00050.1.am.mk, Zpz_sc02557.1.g00080.1.sm.mkhc, Zpz_sc02557.1.g00090.1.sm.mkhc, Zpz_sc02558.1.g00060.1.sm.mk, Zpz_sc02559.1.g00050.1.sm.mk, Zpz_sc02559.1.g00060.1.am.mk, Zpz_sc02560.1.g00040.1.sm.mkhc, Zpz_sc02560.1.g00080.1.sm.mkhc, Zpz_sc02561.1.g00010.1.am.mk, Zpz_sc02561.1.g00030.1.sm.mkhc, Zpz_sc02561.1.g00050.1.sm.mk, Zpz_sc02561.1.g00070.1.sm.mkhc, Zpz_sc02562.1.g00030.1.sm.mkhc, Zpz_sc02562.1.g00060.1.sm.mk, Zpz_sc02563.1.g00010.1.sm.mk, Zpz_sc02563.1.g00040.1.sm.mkhc, Zpz_sc02563.1.g00050.1.sm.mk, Zpz_sc02563.1.g00070.1.sm.mk,
Zpz_sc02563.1.g00090.1.am.mkhc, Zpz_sc02563.1.g00100.1.sm.mk, Zpz_sc02563.1.g00110.1.am.mk, Zpz_sc02564.1.g00010.1.am.mk, Zpz_sc02564.1.g00050.1.am.mk, Zpz_sc02566.1.g00010.1.am.mk, Zpz_sc02566.1.g00090.1.sm.mkhc, Zpz_sc02567.1.g00020.1.sm.mk, Zpz_sc02567.1.g00040.1.am.mk, Zpz_sc02569.1.g00010.1.am.mk, Zpz_sc02569.1.g00020.1.am.mk, Zpz_sc02569.1.g00040.1.am.mk, Zpz_sc02569.1.g00130.1.sm.mk, Zpz_sc02571.1.g00010.1.sm.mkhc, Zpz_sc02571.1.g00020.1.sm.mk, Zpz_sc02571.1.g00030.1.sm.mkhc, Zpz_sc02571.1.g00040.1.am.mk, Zpz_sc02572.1.g00010.1.sm.mkhc, Zpz_sc02572.1.g00080.1.am.mkhc, Zpz_sc02572.1.g00090.1.sm.mk, Zpz_sc02572.1.g00100.1.sm.mkhc, Zpz_sc02573.1.g00010.1.am.mk, Zpz_sc02575.1.g00030.1.sm.mk, Zpz_sc02577.1.g00060.1.sm.mk, Zpz_sc02577.1.g00070.1.sm.mkhc,
Zpz_sc02577.1.g00130.1.sm.mk, Zpz_sc02582.1.g00010.1.am.mk, Zpz_sc02582.1.g00020.1.sm.mkhc, Zpz_sc02583.1.g00070.1.am.mkhc, Zpz_sc02584.1.g00030.1.sm.mkhc, Zpz_sc02584.1.g00070.1.sm.mkhc, Zpz_sc02584.1.g00080.1.am.mkhc, Zpz_sc02584.1.g00090.1.sm.mk, Zpz_sc02585.1.g00040.1.am.mk, Zpz_sc02587.1.g00090.1.sm.mk, Zpz_sc02588.1.g00020.1.sm.mkhc, Zpz_sc02588.1.g00030.1.am.mk, Zpz_sc02588.1.g00040.1.sm.mk, Zpz_sc02588.1.g00070.1.sm.mkhc, Zpz_sc02590.1.g00030.1.sm.mkhc, Zpz_sc02590.1.g00040.1.sm.mkhc, Zpz_sc02592.1.g00020.1.am.mkhc, Zpz_sc02592.1.g00040.1.sm.mkhc, Zpz_sc02592.1.g00090.1.am.mkhc, Zpz_sc02593.1.g00040.1.sm.mk, Zpz_sc02593.1.g00050.1.am.mk, Zpz_sc02593.1.g00100.1.sm.mk, Zpz_sc02593.1.g00110.1.am.mkhc, Zpz_sc02593.1.g00120.1.am.mk, Zpz_sc02593.1.g00130.1.sm.mk,
Zpz_sc02594.1.g00090.1.sm.mkhc, Zpz_sc02595.1.g00040.1.am.mk, Zpz_sc02597.1.g00060.1.am.mk, Zpz_sc02597.1.g00070.1.sm.mk, Zpz_sc02597.1.g00090.1.am.mk, Zpz_sc02597.1.g00100.1.am.mk, Zpz_sc02598.1.g00050.1.sm.mk, Zpz_sc02598.1.g00080.1.sm.mkhc, Zpz_sc02600.1.g00070.1.sm.mk, Zpz_sc02601.1.g00040.1.am.mk, Zpz_sc02604.1.g00070.1.am.mk, Zpz_sc02606.1.g00060.1.sm.mkhc, Zpz_sc02606.1.g00070.1.sm.mkhc, Zpz_sc02607.1.g00050.1.sm.mkhc, Zpz_sc02607.1.g00110.1.sm.mk, Zpz_sc02608.1.g00060.1.sm.mkhc, Zpz_sc02610.1.g00110.1.sm.mkhc, Zpz_sc02611.1.g00010.1.am.mk, Zpz_sc02612.1.g00030.1.sm.mk, Zpz_sc02612.1.g00040.1.sm.mk, Zpz_sc02613.1.g00030.1.am.mkhc, Zpz_sc02614.1.g00020.1.sm.mk, Zpz_sc02614.1.g00030.1.am.mkhc, Zpz_sc02614.1.g00050.1.sm.mkhc, Zpz_sc02614.1.g00060.1.am.mk,
Zpz_sc02615.1.g00070.1.sm.mk, Zpz_sc02615.1.g00080.1.am.mk, Zpz_sc02616.1.g00010.1.sm.mkhc, Zpz_sc02616.1.g00050.1.sm.mk, Zpz_sc02617.1.g00020.1.sm.mk, Zpz_sc02617.1.g00030.1.sm.mkhc, Zpz_sc02617.1.g00050.1.sm.mk, Zpz_sc02617.1.g00070.1.sm.mk, Zpz_sc02617.1.g00080.1.am.mk, Zpz_sc02618.1.g00080.1.am.mk, Zpz_sc02620.1.g00010.1.sm.mk, Zpz_sc02620.1.g00020.1.sm.mkhc, Zpz_sc02620.1.g00030.1.sm.mkhc, Zpz_sc02620.1.g00090.1.sm.mk, Zpz_sc02621.1.g00050.1.am.mk, Zpz_sc02621.1.g00060.1.am.mk, Zpz_sc02621.1.g00070.1.am.mk, Zpz_sc02621.1.g00080.1.sm.mkhc, Zpz_sc02623.1.g00030.1.sm.mkhc, Zpz_sc02623.1.g00050.1.sm.mk, Zpz_sc02624.1.g00020.1.sm.mkhc, Zpz_sc02625.1.g00050.1.sm.mkhc, Zpz_sc02625.1.g00060.1.am.mk, Zpz_sc02627.1.g00040.1.sm.mkhc, Zpz_sc02627.1.g00050.1.sm.mk,
Zpz_sc02627.1.g00060.1.sm.mkhc, Zpz_sc02627.1.g00070.1.sm.mkhc, Zpz_sc02627.1.g00120.1.am.mkhc, Zpz_sc02627.1.g00130.1.am.mk, Zpz_sc02628.1.g00020.1.sm.mk, Zpz_sc02629.1.g00030.1.sm.mkhc, Zpz_sc02629.1.g00050.1.sm.mk, Zpz_sc02629.1.g00070.1.sm.mkhc, Zpz_sc02630.1.g00010.1.sm.mkhc, Zpz_sc02632.1.g00020.1.am.mk, Zpz_sc02632.1.g00050.1.sm.mk, Zpz_sc02633.1.g00020.1.am.mk, Zpz_sc02633.1.g00030.1.am.mk, Zpz_sc02633.1.g00040.1.sm.mkhc, Zpz_sc02633.1.g00050.1.sm.mk, Zpz_sc02634.1.g00010.1.sm.mk, Zpz_sc02634.1.g00050.1.am.mk, Zpz_sc02635.1.g00090.1.sm.mk, Zpz_sc02636.1.g00090.1.sm.mk, Zpz_sc02636.1.g00110.1.am.mk, Zpz_sc02637.1.g00060.1.am.mk, Zpz_sc02642.1.g00010.1.sm.mk, Zpz_sc02642.1.g00050.1.sm.mkhc, Zpz_sc02647.1.g00010.1.sm.mk, Zpz_sc02647.1.g00020.1.am.mk,
Zpz_sc02647.1.g00110.1.sm.mkhc, Zpz_sc02647.1.g00120.1.sm.mk, Zpz_sc02648.1.g00010.1.sm.mk, Zpz_sc02648.1.g00080.1.am.mk, Zpz_sc02648.1.g00100.1.am.mk, Zpz_sc02651.1.g00040.1.sm.mkhc, Zpz_sc02651.1.g00060.1.am.mk, Zpz_sc02655.1.g00070.1.sm.mkhc, Zpz_sc02655.1.g00110.1.sm.mk, Zpz_sc02657.1.g00010.1.am.mk, Zpz_sc02657.1.g00090.1.am.mk, Zpz_sc02658.1.g00050.1.am.mk, Zpz_sc02659.1.g00010.1.sm.mkhc, Zpz_sc02661.1.g00010.1.am.mk, Zpz_sc02661.1.g00050.1.am.mk, Zpz_sc02663.1.g00040.1.am.mk, Zpz_sc02664.1.g00010.1.am.mk, Zpz_sc02664.1.g00020.1.sm.mk, Zpz_sc02664.1.g00040.1.am.mkhc, Zpz_sc02664.1.g00080.1.am.mk, Zpz_sc02665.1.g00010.1.am.mk, Zpz_sc02665.1.g00050.1.am.mk, Zpz_sc02666.1.g00040.1.am.mk, Zpz_sc02668.1.g00060.1.am.mk, Zpz_sc02669.1.g00010.1.am.mk,
Zpz_sc02670.1.g00030.1.sm.mkhc, Zpz_sc02670.1.g00040.1.sm.mkhc, Zpz_sc02670.1.g00050.1.sm.mkhc, Zpz_sc02670.1.g00080.1.sm.mkhc, Zpz_sc02671.1.g00010.1.am.mk, Zpz_sc02672.1.g00040.1.am.mk, Zpz_sc02674.1.g00090.1.am.mk, Zpz_sc02676.1.g00030.1.am.mk, Zpz_sc02676.1.g00060.1.am.mkhc, Zpz_sc02676.1.g00070.1.sm.mk, Zpz_sc02676.1.g00100.1.sm.mk, Zpz_sc02676.1.g00130.1.sm.mkhc, Zpz_sc02677.1.g00050.1.am.mk, Zpz_sc02677.1.g00060.1.sm.mkhc, Zpz_sc02678.1.g00090.1.sm.mk, Zpz_sc02679.1.g00050.1.am.mk, Zpz_sc02679.1.g00090.1.am.mk, Zpz_sc02679.1.g00100.1.sm.mk, Zpz_sc02680.1.g00020.1.am.mk, Zpz_sc02680.1.g00100.1.am.mkhc, Zpz_sc02680.1.g00110.1.am.mk, Zpz_sc02681.1.g00070.1.sm.mkhc, Zpz_sc02681.1.g00100.1.am.mk, Zpz_sc02682.1.g00010.1.sm.mk, Zpz_sc02686.1.g00020.1.am.mkhc,
Zpz_sc02686.1.g00050.1.sm.mkhc, Zpz_sc02686.1.g00080.1.sm.mkhc, Zpz_sc02686.1.g00090.1.am.mk, Zpz_sc02688.1.g00030.1.sm.mk, Zpz_sc02688.1.g00060.1.am.mk, Zpz_sc02688.1.g00070.1.sm.mkhc, Zpz_sc02688.1.g00080.1.am.mk, Zpz_sc02688.1.g00090.1.am.mk, Zpz_sc02688.1.g00140.1.am.mk, Zpz_sc02690.1.g00070.1.am.mkhc, Zpz_sc02690.1.g00100.1.sm.mkhc, Zpz_sc02692.1.g00050.1.sm.mkhc, Zpz_sc02693.1.g00100.1.sm.mk, Zpz_sc02694.1.g00090.1.am.mk, Zpz_sc02694.1.g00100.1.am.mk, Zpz_sc02695.1.g00020.1.am.mk, Zpz_sc02695.1.g00040.1.am.mk, Zpz_sc02695.1.g00060.1.am.mk, Zpz_sc02696.1.g00040.1.am.mk, Zpz_sc02697.1.g00030.1.sm.mk, Zpz_sc02699.1.g00020.1.sm.mk, Zpz_sc02702.1.g00040.1.sm.mkhc, Zpz_sc02703.1.g00020.1.am.mk, Zpz_sc02703.1.g00040.1.sm.mk, Zpz_sc02705.1.g00060.1.am.mk,
Zpz_sc02705.1.g00080.1.sm.mkhc, Zpz_sc02705.1.g00110.1.sm.mk, Zpz_sc02706.1.g00050.1.am.mk, Zpz_sc02706.1.g00070.1.sm.mkhc, Zpz_sc02709.1.g00010.1.am.mk, Zpz_sc02709.1.g00030.1.sm.mkhc, Zpz_sc02711.1.g00030.1.am.mk, Zpz_sc02711.1.g00040.1.sm.mkhc, Zpz_sc02712.1.g00040.1.am.mk, Zpz_sc02713.1.g00050.1.am.mk, Zpz_sc02713.1.g00060.1.am.mk, Zpz_sc02713.1.g00090.1.am.mk, Zpz_sc02715.1.g00010.1.am.mk, Zpz_sc02716.1.g00030.1.sm.mk, Zpz_sc02717.1.g00010.1.am.mk, Zpz_sc02717.1.g00020.1.sm.mkhc, Zpz_sc02717.1.g00040.1.am.mk, Zpz_sc02717.1.g00050.1.sm.mkhc, Zpz_sc02717.1.g00080.1.am.mk, Zpz_sc02717.1.g00090.1.sm.mkhc, Zpz_sc02717.1.g00120.1.sm.mkhc, Zpz_sc02719.1.g00010.1.am.mk, Zpz_sc02719.1.g00050.1.am.mk, Zpz_sc02720.1.g00050.1.sm.mk, Zpz_sc02720.1.g00080.1.am.mk,
Zpz_sc02722.1.g00030.1.am.mkhc, Zpz_sc02722.1.g00050.1.sm.mk, Zpz_sc02722.1.g00100.1.sm.mkhc, Zpz_sc02724.1.g00060.1.sm.mkhc, Zpz_sc02724.1.g00090.1.sm.mk, Zpz_sc02725.1.g00050.1.sm.mk, Zpz_sc02728.1.g00030.1.am.mkhc, Zpz_sc02730.1.g00030.1.sm.mkhc, Zpz_sc02731.1.g00050.1.sm.mkhc, Zpz_sc02732.1.g00040.1.sm.mkhc, Zpz_sc02732.1.g00060.1.sm.mkhc, Zpz_sc02733.1.g00020.1.am.mkhc, Zpz_sc02733.1.g00040.1.sm.mk, Zpz_sc02734.1.g00020.1.sm.mk, Zpz_sc02734.1.g00070.1.am.mk, Zpz_sc02734.1.g00080.1.am.mk, Zpz_sc02735.1.g00040.1.sm.mkhc, Zpz_sc02735.1.g00050.1.am.mkhc, Zpz_sc02736.1.g00020.1.am.mk, Zpz_sc02738.1.g00040.1.am.mk, Zpz_sc02741.1.g00040.1.sm.mkhc, Zpz_sc02741.1.g00050.1.am.mk, Zpz_sc02742.1.g00040.1.am.mk, Zpz_sc02743.1.g00020.1.es.mkhc, Zpz_sc02743.1.g00030.1.sm.mkhc,
Zpz_sc02743.1.g00050.1.am.mk, Zpz_sc02743.1.g00060.1.sm.mk, Zpz_sc02743.1.g00070.1.sm.mk, Zpz_sc02744.1.g00040.1.sm.mk, Zpz_sc02744.1.g00060.1.am.mk, Zpz_sc02745.1.g00060.1.sm.mkhc, Zpz_sc02746.1.g00010.1.sm.mk, Zpz_sc02750.1.g00010.1.sm.mkhc, Zpz_sc02754.1.g00020.1.sm.mkhc, Zpz_sc02754.1.g00030.1.am.mk, Zpz_sc02755.1.g00030.1.sm.mkhc, Zpz_sc02757.1.g00030.1.sm.mk, Zpz_sc02757.1.g00060.1.am.mk, Zpz_sc02758.1.g00040.1.sm.mkhc, Zpz_sc02761.1.g00030.1.sm.mkhc, Zpz_sc02763.1.g00030.1.sm.mkhc, Zpz_sc02763.1.g00040.1.sm.mk, Zpz_sc02763.1.g00100.1.am.mk, Zpz_sc02764.1.g00030.1.am.mk, Zpz_sc02764.1.g00040.1.sm.mk, Zpz_sc02764.1.g00050.1.sm.mkhc, Zpz_sc02768.1.g00010.1.sm.mkhc, Zpz_sc02768.1.g00040.1.am.mkhc, Zpz_sc02769.1.g00020.1.sm.mk, Zpz_sc02769.1.g00060.1.am.mk,
Zpz_sc02770.1.g00020.1.am.mk, Zpz_sc02770.1.g00030.1.am.mk, Zpz_sc02770.1.g00070.1.sm.mkhc, Zpz_sc02770.1.g00090.1.am.mk, Zpz_sc02770.1.g00100.1.am.mk, Zpz_sc02771.1.g00040.1.sm.mkhc, Zpz_sc02771.1.g00050.1.am.mkhc, Zpz_sc02772.1.g00030.1.sm.mkhc, Zpz_sc02774.1.g00010.1.am.mk, Zpz_sc02775.1.g00030.1.sm.mkhc, Zpz_sc02776.1.g00020.1.am.mk, Zpz_sc02776.1.g00030.1.am.mk, Zpz_sc02777.1.g00030.1.am.mk, Zpz_sc02777.1.g00040.1.sm.mkhc, Zpz_sc02777.1.g00070.1.sm.mkhc, Zpz_sc02778.1.g00040.1.sm.mkhc, Zpz_sc02778.1.g00050.1.sm.mkhc, Zpz_sc02779.1.g00020.1.sm.mk, Zpz_sc02780.1.g00030.1.am.mk, Zpz_sc02782.1.g00010.1.am.mk, Zpz_sc02782.1.g00030.1.sm.mkhc, Zpz_sc02782.1.g00040.1.sm.mk, Zpz_sc02784.1.g00030.1.sm.mkhc, Zpz_sc02785.1.g00030.1.am.mk, Zpz_sc02785.1.g00090.1.am.mk,
Zpz_sc02786.1.g00040.1.sm.mk, Zpz_sc02786.1.g00050.1.am.mk, Zpz_sc02788.1.g00050.1.sm.mkhc, Zpz_sc02788.1.g00060.1.am.mk, Zpz_sc02788.1.g00080.1.am.mk, Zpz_sc02789.1.g00030.1.am.mk, Zpz_sc02790.1.g00040.1.sm.mk, Zpz_sc02791.1.g00010.1.am.mk, Zpz_sc02791.1.g00020.1.sm.mk, Zpz_sc02791.1.g00050.1.es.mkhc, Zpz_sc02792.1.g00080.1.am.mk, Zpz_sc02794.1.g00070.1.am.mk, Zpz_sc02795.1.g00010.1.am.mk, Zpz_sc02795.1.g00020.1.sm.mkhc, Zpz_sc02795.1.g00030.1.sm.mk, Zpz_sc02795.1.g00040.1.sm.mkhc, Zpz_sc02795.1.g00050.1.am.mk, Zpz_sc02796.1.g00120.1.sm.mk, Zpz_sc02799.1.g00020.1.am.mk, Zpz_sc02799.1.g00030.1.sm.mkhc, Zpz_sc02800.1.g00010.1.sm.mkhc, Zpz_sc02800.1.g00020.1.am.mk, Zpz_sc02800.1.g00030.1.sm.mkhc, Zpz_sc02804.1.g00160.1.sm.mkhc, Zpz_sc02806.1.g00010.1.am.mk,
Zpz_sc02807.1.g00030.1.sm.mkhc, Zpz_sc02807.1.g00040.1.sm.mkhc, Zpz_sc02808.1.g00020.1.sm.mkhc, Zpz_sc02808.1.g00040.1.sm.mkhc, Zpz_sc02809.1.g00050.1.sm.mkhc, Zpz_sc02812.1.g00020.1.sm.mk, Zpz_sc02812.1.g00070.1.sm.mkhc, Zpz_sc02812.1.g00080.1.sm.mk, Zpz_sc02812.1.g00090.1.am.mk, Zpz_sc02812.1.g00100.1.am.mk, Zpz_sc02813.1.g00080.1.sm.mkhc, Zpz_sc02813.1.g00090.1.sm.mkhc, Zpz_sc02814.1.g00070.1.sm.mk, Zpz_sc02816.1.g00030.1.sm.mkhc, Zpz_sc02816.1.g00040.1.sm.mkhc, Zpz_sc02816.1.g00060.1.am.mk, Zpz_sc02817.1.g00010.1.sm.mkhc, Zpz_sc02818.1.g00040.1.am.mk, Zpz_sc02818.1.g00060.1.am.mk, Zpz_sc02819.1.g00040.1.sm.mk, Zpz_sc02820.1.g00010.1.am.mk, Zpz_sc02822.1.g00020.1.sm.mk, Zpz_sc02822.1.g00040.1.sm.mkhc, Zpz_sc02822.1.g00070.1.sm.mk, Zpz_sc02822.1.g00080.1.sm.mk,
Zpz_sc02824.1.g00010.1.am.mk, Zpz_sc02824.1.g00070.1.sm.mkhc, Zpz_sc02824.1.g00090.1.sm.mk, Zpz_sc02825.1.g00010.1.sm.mk, Zpz_sc02825.1.g00030.1.sm.mkhc, Zpz_sc02826.1.g00020.1.sm.mkhc, Zpz_sc02826.1.g00060.1.sm.mk, Zpz_sc02826.1.g00070.1.sm.mk, Zpz_sc02828.1.g00040.1.sm.mkhc, Zpz_sc02829.1.g00050.1.am.mk, Zpz_sc02829.1.g00060.1.am.mk, Zpz_sc02830.1.g00010.1.am.mkhc, Zpz_sc02833.1.g00050.1.sm.mkhc, Zpz_sc02833.1.g00060.1.am.mk, Zpz_sc02833.1.g00070.1.sm.mkhc, Zpz_sc02834.1.g00020.1.sm.mkhc, Zpz_sc02835.1.g00020.1.sm.mkhc, Zpz_sc02837.1.g00030.1.am.mk, Zpz_sc02837.1.g00040.1.sm.mkhc, Zpz_sc02837.1.g00070.1.sm.mkhc, Zpz_sc02837.1.g00090.1.sm.mk, Zpz_sc02838.1.g00030.1.am.mk, Zpz_sc02839.1.g00090.1.sm.mk, Zpz_sc02839.1.g00100.1.es.mkhc, Zpz_sc02840.1.g00020.1.am.mkhc,
Zpz_sc02840.1.g00030.1.am.mk, Zpz_sc02840.1.g00050.1.am.mk, Zpz_sc02842.1.g00010.1.sm.mkhc, Zpz_sc02842.1.g00020.1.am.mkhc, Zpz_sc02842.1.g00100.1.sm.mk, Zpz_sc02843.1.g00060.1.am.mk, Zpz_sc02843.1.g00070.1.sm.mk, Zpz_sc02845.1.g00030.1.am.mk, Zpz_sc02848.1.g00030.1.sm.mkhc, Zpz_sc02850.1.g00020.1.sm.mk, Zpz_sc02851.1.g00020.1.sm.mkhc, Zpz_sc02851.1.g00070.1.am.mk, Zpz_sc02851.1.g00130.1.am.mk, Zpz_sc02852.1.g00010.1.sm.mkhc, Zpz_sc02852.1.g00020.1.sm.mk, Zpz_sc02854.1.g00020.1.sm.mk, Zpz_sc02856.1.g00010.1.am.mk, Zpz_sc02856.1.g00020.1.sm.mk, Zpz_sc02856.1.g00040.1.sm.mkhc, Zpz_sc02858.1.g00010.1.sm.mk, Zpz_sc02860.1.g00070.1.am.mk, Zpz_sc02862.1.g00020.1.sm.mk, Zpz_sc02863.1.g00090.1.am.mk, Zpz_sc02864.1.g00030.1.sm.mk, Zpz_sc02864.1.g00070.1.sm.mkhc
